A KEGG organism pathway
Organism: Poecilia mexicana (shortfin molly) (Eukaryotes > Animals > Fishes > other Teleostei)
Genes are placed on KEGG's reference pathway by orthology. The organism may not use every step.

## Reaction sequence 1
Step 1: 3-Phospho-D-glycerate <=> 3-Phosphonooxypyruvate. 3-Phospho-D-glycerate + NAD+ <=> 3-Phosphonooxypyruvate + NADH + H+ (R01513, EC 1.1.1.95). Catalysed by D-3-phosphoglycerate dehydrogenase / 2-oxoglutarate reductase: phgdh (106923208).
Step 2: 3-Phosphonooxypyruvate <=> O-Phospho-L-serine. O-Phospho-L-serine + 2-Oxoglutarate <=> 3-Phosphonooxypyruvate + L-Glutamate (R04173, EC 2.6.1.52). Catalysed by phosphoserine aminotransferase: psat1 (106925953).
Step 3: O-Phospho-L-serine => L-Serine. O-Phospho-L-serine + H2O <=> L-Serine + Orthophosphate (R00582, EC 3.1.3.3). Catalysed by phosphoserine phosphatase: psph (106927277).

## Reaction sequence 2
Step 1: Choline => Betaine aldehyde. Choline + Acceptor <=> Betaine aldehyde + Reduced acceptor (R01025, EC 1.1.99.1). Catalysed by choline dehydrogenase: chdh (106905037).
Step 2: Betaine aldehyde => Betaine. Betaine aldehyde + NAD+ + H2O <=> Betaine + NADH + 2 H+ (R02565, EC 1.2.1.8). Catalysed by aldehyde dehydrogenase family 7 member A1: aldh7a1 (106930000). Alternatively: Betaine aldehyde + NADP+ + H2O <=> Betaine + NADPH + 2 H+ (R02566, EC 1.2.1.8). Catalysed by aldehyde dehydrogenase family 7 member A1: aldh7a1.

## Reaction sequence 3
Step 1: Glycine + Lipoylprotein <=> [Protein]-S8-aminomethyldihydrolipoyllysine + CO2 (R03425, EC 1.4.4.2). Catalysed by glycine cleavage system P protein (glycine dehydrogenase): gldc (106903755).
Step 2: [Protein]-S8-aminomethyldihydrolipoyllysine + Tetrahydrofolate <=> Dihydrolipoylprotein + 5,10-Methylenetetrahydrofolate + Ammonia (R04125, EC 2.1.2.10). Catalysed by glycine cleavage system T protein (aminomethyltransferase): amt (106930476).
Step 3: Dihydrolipoylprotein => Lipoylprotein. Dihydrolipoylprotein + NAD+ <=> Lipoylprotein + NADH + H+ (R03815, EC 1.8.1.4). Catalysed by dihydrolipoyl dehydrogenase: dld (106925586).
Step 4: From the substrate of step 2: Glycine + Tetrahydrofolate => Ammonia + 5,10-Methylenetetrahydrofolate. Glycine + Tetrahydrofolate + NAD+ <=> 5,10-Methylenetetrahydrofolate + Ammonia + CO2 + NADH + H+ (R01221, EC 1.4.1.27). Catalysed by glycine cleavage system P protein (glycine dehydrogenase): gldc; dihydrolipoyl dehydrogenase: dld; glycine cleavage system T protein (aminomethyltransferase): amt; glycine cleavage system H protein: gcshb (106918125), 106924861.

## Reaction sequence 4
Step 1: Betaine => N,N-Dimethylglycine. Betaine + L-Homocysteine <=> N,N-Dimethylglycine + L-Methionine (R02821, EC 2.1.1.5). Catalysed by betaine-homocysteine S-methyltransferase: bhmt (106916212), 106923054.
Step 2: N,N-Dimethylglycine => Sarcosine. N,N-Dimethylglycine + Tetrahydrofolate + Electron-transferring flavoprotein <=> Sarcosine + 5,10-Methylenetetrahydrofolate + Reduced electron-transferring flavoprotein (R01565, EC 1.5.8.4). Catalysed by dimethylglycine dehydrogenase: dmgdh (106916209).
Step 3: Sarcosine => Glycine. Sarcosine + Tetrahydrofolate + Electron-transferring flavoprotein <=> Glycine + 5,10-Methylenetetrahydrofolate + Reduced electron-transferring flavoprotein (R00611, EC 1.5.8.3). Catalysed by sarcosine dehydrogenase: sardh (106921877).

## Reaction sequence 5
Step 1: L-Serine + L-Homocysteine => L-Cystathionine. L-Serine + L-Homocysteine <=> L-Cystathionine + H2O (R01290, EC 4.2.1.22). Catalysed by cystathionine beta-synthase: cbsb (106927576), 106929518, 106930167.
Step 2: L-Cystathionine <=> L-Cysteine. L-Cystathionine + H2O <=> L-Cysteine + Ammonia + 2-Oxobutanoate (R01001, EC 4.4.1.1). Catalysed by cystathionine gamma-lyase: cth (106930558).

## Reaction sequence 6
Step 1: L-Arginine => Guanidinoacetate. L-Arginine + Glycine <=> L-Ornithine + Guanidinoacetate (R00565, EC 2.1.4.1). Catalysed by glycine amidinotransferase: gatm (106919692).
Step 2: Guanidinoacetate => Creatine. S-Adenosyl-L-methionine + Guanidinoacetate <=> S-Adenosyl-L-homocysteine + Creatine (R01883, EC 2.1.1.2). Catalysed by guanidinoacetate N-methyltransferase: gamt (106920103).
Step 3: Creatine => Phosphocreatine. ATP + Creatine <=> ADP + Phosphocreatine (R01881, EC 2.7.3.2). Catalysed by creatine kinase: ckmt2a (106904267), 106914509, ckba (106920398), 106927940, 106932656; creatine kinase M-type: ckmb (106908397), ckma (106917459).
Step 4: Phosphocreatine => Creatinine. Phosphocreatine <=> Creatinine + Orthophosphate (R07420). Non-enzymatic.

## Reaction sequence 7 (genes listed for only part of it)
Step 1: Betaine => N,N-Dimethylglycine. Reaction R13016. No gene is listed for this step.
Step 2: N,N-Dimethylglycine => Sarcosine. Reaction R01565 (dmgdh), as in step 2 of reaction sequence 4.
Step 3: Sarcosine => Glycine. Sarcosine + H2O + Oxygen <=> Glycine + Formaldehyde + Hydrogen peroxide (R00610, EC 1.5.3.1). Catalysed by sarcosine oxidase / L-pipecolate oxidase: 106933390.
Step 4: Glycine <=> L-Serine. 5,10-Methylenetetrahydrofolate + Glycine + H2O <=> Tetrahydrofolate + L-Serine (R00945, EC 2.1.2.1). Catalysed by glycine hydroxymethyltransferase: shmt2 (106909932), 106924114, 106933454, shmt1 (106933460).
Step 5: L-Serine => Pyruvate. L-Serine <=> Pyruvate + Ammonia (R00220, EC 4.3.1.17, 4.3.1.19). Catalysed by threonine dehydratase: 106909290; L-serine/L-threonine ammonia-lyase: sdsl (106904040), sds (106921227).

## Further reactions
L-Threonine <=> Glycine. L-Threonine <=> Glycine + Acetaldehyde (R00751, EC 4.1.2.48). Catalysed by threonine aldolase: tha1 (106927483).
Glycine => Glyoxylate. Glycine + H2O + Oxygen <=> Glyoxylate + Ammonia + Hydrogen peroxide (R00366, EC 1.4.3.3). Catalysed by D-amino-acid oxidase: dao (106918200).
Glycine <=> Sarcosine. S-Adenosyl-L-methionine + Glycine <=> S-Adenosyl-L-homocysteine + Sarcosine (R00367, EC 2.1.1.20). Catalysed by glycine N-methyltransferase: gnmt (106904043).
Glycine <=> L-2-Amino-3-oxobutanoic acid. Acetyl-CoA + Glycine <=> CoA + L-2-Amino-3-oxobutanoic acid (R00371, EC 2.3.1.29). Catalysed by glycine C-acetyltransferase: 106927643, gcat (106928757).
Aminoacetone => Methylglyoxal. Aminoacetone + H2O + Oxygen <=> Methylglyoxal + Ammonia + Hydrogen peroxide (R02529, EC 1.4.3.21, 1.4.3.4). Catalysed by monoamine oxidase: 106925474, maoa (106929274); primary-amine oxidase: aoc2 (106907068).
Glycine <=> Glyoxylate. Glycine + 2-Oxoglutarate <=> Glyoxylate + L-Glutamate (R00372, EC 2.6.1.44). Catalysed by alanine-glyoxylate transaminase / (R)-3-amino-2-methylpropionate-pyruvate transaminase: agxt2 (106918658); alanine-glyoxylate transaminase / serine-glyoxylate transaminase / serine-pyruvate transaminase: agxtb (106903813), agxta (106925048).
Glycine => 5-Aminolevulinate. Succinyl-CoA + Glycine <=> 5-Aminolevulinate + CoA + CO2 (R00830, EC 2.3.1.37). Catalysed by 5-aminolevulinate synthase: alas1 (106908800), alas2 (106921697).
Glycine <=> L-Allothreonine. L-Allothreonine <=> Glycine + Acetaldehyde (R06171, EC 4.1.2.48). Catalysed by threonine aldolase: tha1.
L-Threonine => 2-Oxobutanoate. L-Threonine <=> 2-Oxobutanoate + Ammonia (R00996, EC 4.3.1.19). Catalysed by threonine dehydratase: 106909290; L-serine/L-threonine ammonia-lyase: sdsl, sds.
L-Threonine => L-2-Amino-3-oxobutanoic acid. L-Threonine + NAD+ <=> L-2-Amino-3-oxobutanoic acid + NADH + H+ (R01465, EC 1.1.1.103). Catalysed by threonine 3-dehydrogenase: 106911461, tdh2 (106918202), tdh (106923258).
L-Serine <=> Hydroxypyruvate. L-Serine + Pyruvate <=> Hydroxypyruvate + L-Alanine (R00585, EC 2.6.1.51). Catalysed by alanine-glyoxylate transaminase / serine-glyoxylate transaminase / serine-pyruvate transaminase: agxtb, agxta.
L-Serine <=> Glycine. L-Serine + Glyoxylate <=> Hydroxypyruvate + Glycine (R00588, EC 2.6.1.45). Catalysed by alanine-glyoxylate transaminase / serine-glyoxylate transaminase / serine-pyruvate transaminase: agxtb, agxta.
D-Serine <=> Pyruvate. D-Serine <=> Pyruvate + Ammonia (R00221, EC 4.3.1.18). Catalysed by D-serine ammonia-lyase: 106932360.
L-Serine => L-Cysteine. L-Serine + Hydrogen sulfide <=> L-Cysteine + H2O (R00891, EC 4.2.1.22). Catalysed by cystathionine beta-synthase: cbsb, 106929518, 106930167.
D-Glycerate <=> Hydroxypyruvate. D-Glycerate + NAD+ <=> Hydroxypyruvate + NADH + H+ (R01388, EC 1.1.1.81). Catalysed by glyoxylate/hydroxypyruvate reductase: grhprb (106906459), grhpra (106920313).
D-Glycerate <=> Hydroxypyruvate. D-Glycerate + NADP+ <=> Hydroxypyruvate + NADPH + H+ (R01392, EC 1.1.1.79, 1.1.1.81). Catalysed by glyoxylate/hydroxypyruvate reductase: grhprb, grhpra.
D-Glycerate => 2-Phospho-D-glycerate. D-Glycerate + ATP <=> 2-Phospho-D-glycerate + ADP (R08572, EC 2.7.1.165). Catalysed by glycerate 2-kinase: glyctk (106924930).
2-Phospho-D-glycerate <=> 3-Phospho-D-glycerate (R01518, EC 5.4.2.11). Catalysed by 2,3-bisphosphoglycerate-dependent phosphoglycerate mutase: pgam1b (106908678), pgam2 (106909846), 106911371, 106916445; bisphosphoglycerate/phosphoglycerate mutase: bpgm (106929157).

This pathway is Glycine, serine and threonine metabolism - Poecilia mexicana (shortfin molly).
KEGG pathway pmei00260
Class: Metabolism > Amino acid metabolism

Serine is derived from 3-phospho-D-glycerate, an intermediate of glycolysis, and glycine is derived from serine. Threonine is an essential amino acid, which animals cannot synthesize. In bacteria and plants, threonine is derived from aspartate.

## Modules complete in this genome
Serine biosynthesis, glycerate-3P => serine (M00020)
Cysteine biosynthesis, homocysteine + serine => cysteine (M00338)
Creatine pathway (M00047)
Betaine biosynthesis, choline => betaine (M00555)
Glycine cleavage system (M00621)
Betaine metabolism, animals, betaine => glycine (M00974)
